D-alanine biosynthesis in Apilactobacillus bombintestini

Class: Amino-acid biosynthesis. Proteins placed by automatic annotation (unreviewed entries).

Sub-pathway: D-alanine from L-alanine
Step 1 of 1: alanine racemase (EC 5.1.1.1). Genes: D7I45_05440 (A0A387ATF2)
  L-alanine = D-alanine [RHEA:20249]
